# Protein modification > acetylation > NatA N-terminal acetylase complex > catalytic component NAA10

Organism: Lonicera japonica
Source: MapMan bin assignment (PLAZA 5.0)

Genes assigned to this bin (2):
- Lj7C576T11
- Lj9A641T66

Identifier: 18.2.1.1
Parent bin: Protein modification > acetylation > NatA N-terminal acetylase complex
